L-leucine biosynthesis in Actinoplanes campanulatus

Class: Amino-acid biosynthesis. Proteins placed by automatic annotation (unreviewed entries).

Sub-pathway: L-leucine from 3-methyl-2-oxobutanoate
Step 1 of 4: 2-isopropylmalate synthase (EC 2.3.3.13). Genes: leuA (FHR83_001058, A0A7W5ACG4), leuA (FHR83_005609, A0A7W5AKT8), leuA (FHR83_006024, A0A7W5ALZ7)
  3-methyl-2-oxobutanoate + acetyl-CoA + H2O = (2S)-2-isopropylmalate + CoA + H(+) [RHEA:21524]
Step 2 of 4: 3-isopropylmalate dehydratase (EC 4.2.1.33). Genes: leuC (FHR83_000812, A0A7W5ABF1), leuD (FHR83_000811, A0A7W5FCD6)
  (2R,3S)-3-isopropylmalate = (2S)-2-isopropylmalate [RHEA:32287]
Step 4 of 4: branched-chain-amino-acid transaminase (EC 2.6.1.42). Genes: FHR83_000836 (A0A7W5ABT9)
  L-leucine + 2-oxoglutarate = 4-methyl-2-oxopentanoate + L-glutamate [RHEA:18321]
  L-isoleucine + 2-oxoglutarate = (S)-3-methyl-2-oxopentanoate + L-glutamate [RHEA:24801]
  L-valine + 2-oxoglutarate = 3-methyl-2-oxobutanoate + L-glutamate [RHEA:24813]
